Acetyl-CoA biosynthesis in Providencia alcalifaciens DSM 30120

Class: Metabolic intermediate biosynthesis. Proteins placed by automatic annotation (unreviewed entries).

Sub-pathway: acetyl-CoA from acetate
Step 1 of 2: acetate kinase (EC 2.7.2.1). Genes: ackA (PROVALCAL_03349, B6XJ00)
  acetate + ATP = acetyl phosphate + ADP [RHEA:11352]
Step 2 of 2: phosphate acetyltransferase (EC 2.3.1.8). Genes: pta (PROVALCAL_03348, B6XIZ9)
  acetyl-CoA + phosphate = acetyl phosphate + CoA [RHEA:19521]
